L-leucine biosynthesis in Mycobacterium tuberculosis variant bovis AF2122/97

Class: Amino-acid biosynthesis. Proteins placed by automatic annotation (unreviewed entries).

Sub-pathway: L-leucine from 3-methyl-2-oxobutanoate
Step 4 of 4: branched-chain-amino-acid transaminase (EC 2.6.1.42). Genes: ilvE (BQ2027_MB2233C, A0A1R3Y0I1)
  L-isoleucine + 2-oxoglutarate = (S)-3-methyl-2-oxopentanoate + L-glutamate [RHEA:24801]
  L-valine + 2-oxoglutarate = 3-methyl-2-oxobutanoate + L-glutamate [RHEA:24813]
  L-leucine + 2-oxoglutarate = 4-methyl-2-oxopentanoate + L-glutamate [RHEA:18321]
